Phosphatidylinositol signaling system - Buceros rhinoceros silvestris (rhinoceros hornbill)
KEGG pathway brhi04070
Organism: Buceros rhinoceros silvestris (rhinoceros hornbill) (Eukaryotes > Animals > Birds > other Telluraves)
Genes are placed on KEGG's reference pathway by orthology. The organism may not use every step.
Class: Environmental Information Processing > Signal transduction

Reactions:
- 1D-myo-Inositol 3-phosphate => myo-Inositol. 1D-myo-Inositol 3-phosphate + H2O <=> myo-Inositol + Orthophosphate (R01187, EC 3.1.3.25). Catalysed by myo-inositol-1(or 4)-monophosphatase: IMPA1 (104488197), IMPA2 (104498117).
- 1-Phosphatidyl-D-myo-inositol => 1,2-Diacyl-sn-glycerol + Inositol 1-phosphate. 1-Phosphatidyl-D-myo-inositol + H2O <=> Inositol 1-phosphate + 1,2-Diacyl-sn-glycerol (R03332, EC 3.1.4.11). Catalysed by phosphatidylinositol phospholipase C, gamma-1: PLCG1 (104489615), 104494933; phosphatidylinositol phospholipase C, delta: PLCD1 (104499271), PLCD4 (104501686); phosphatidylinositol phospholipase C, beta: PLCB4 (104499999), PLCB1 (104500775), PLCB2 (104502280); phosphatidylinositol phospholipase C, gamma-2: PLCG2 (104496950); phosphatidylinositol phospholipase C, epsilon: PLCE1 (104499227); phosphatidylinositol phospholipase C, zeta: 104498908.
- Inositol 1-phosphate => myo-Inositol. Inositol 1-phosphate + H2O <=> myo-Inositol + Orthophosphate (R01185, EC 3.1.3.25). Catalysed by myo-inositol-1(or 4)-monophosphatase: IMPA1, IMPA2.
- 1,2-Diacyl-sn-glycerol => Phosphatidate. ATP + 1,2-Diacyl-sn-glycerol <=> ADP + Phosphatidate (R02240, EC 2.7.1.107). Catalysed by diacylglycerol kinase (ATP): DGKE (104490235), DGKI (104495002), DGKD (104498002), 104498561, DGKZ (104499188), 104500390.
- Phosphatidate => CDP-diacylglycerol. CTP + Phosphatidate <=> Diphosphate + CDP-diacylglycerol (R01799, EC 2.7.7.41). Catalysed by phosphatidate cytidylyltransferase: 104499492.
- 1-Phosphatidyl-D-myo-inositol => 1-Phosphatidyl-1D-myo-inositol 4-phosphate. ATP + 1-Phosphatidyl-D-myo-inositol <=> ADP + 1-Phosphatidyl-1D-myo-inositol 4-phosphate (R03361, EC 2.7.1.67). Catalysed by phosphatidylinositol 4-kinase A: PI4KA (104492703); phosphatidylinositol 4-kinase type 2: PI4K2B (104488308), PI4K2A (104501355).
- 1-Phosphatidyl-1D-myo-inositol 4-phosphate => 1-Phosphatidyl-D-myo-inositol 4,5-bisphosphate. ATP + 1-Phosphatidyl-1D-myo-inositol 4-phosphate <=> ADP + 1-Phosphatidyl-D-myo-inositol 4,5-bisphosphate (R03469, EC 2.7.1.68). Catalysed by 1-phosphatidylinositol-4-phosphate 5-kinase: 104487894, PIP5K1C (104491790).
- 1-Phosphatidyl-D-myo-inositol 4,5-bisphosphate => D-myo-Inositol 1,4,5-trisphosphate + 1,2-Diacyl-sn-glycerol. 1-Phosphatidyl-D-myo-inositol 4,5-bisphosphate + H2O <=> D-myo-Inositol 1,4,5-trisphosphate + 1,2-Diacyl-sn-glycerol (R03435, EC 3.1.4.11). Catalysed by phosphatidylinositol phospholipase C, gamma-1: PLCG1, 104494933; phosphatidylinositol phospholipase C, delta: PLCD1, PLCD4; phosphatidylinositol phospholipase C, beta: PLCB4, PLCB1, PLCB2; phosphatidylinositol phospholipase C, gamma-2: PLCG2; phosphatidylinositol phospholipase C, epsilon: PLCE1; phosphatidylinositol phospholipase C, zeta: 104498908.
- D-myo-Inositol 1,4,5-trisphosphate => 1D-myo-Inositol 1,4-bisphosphate. D-myo-Inositol 1,4,5-trisphosphate + H2O <=> 1D-myo-Inositol 1,4-bisphosphate + Orthophosphate (R03394, EC 3.1.3.56). Catalysed by inositol polyphosphate 5-phosphatase INPP5A: INPP5A (104498963).
- myo-Inositol 4-phosphate => myo-Inositol. myo-Inositol 4-phosphate + H2O <=> myo-Inositol + Orthophosphate (R01186, EC 3.1.3.25). Catalysed by myo-inositol-1(or 4)-monophosphatase: IMPA1, IMPA2.
- D-myo-Inositol 1,4,5-trisphosphate => 1D-myo-Inositol 1,3,4,5-tetrakisphosphate. ATP + D-myo-Inositol 1,4,5-trisphosphate <=> ADP + 1D-myo-Inositol 1,3,4,5-tetrakisphosphate (R03433, EC 2.7.1.127). Catalysed by 1D-myo-inositol-triphosphate 3-kinase: 104495808.
- 1D-myo-Inositol 1,3,4,5-tetrakisphosphate => 1D-myo-Inositol 1,3,4-trisphosphate. 1D-myo-Inositol 1,3,4,5-tetrakisphosphate + H2O <=> 1D-myo-Inositol 1,3,4-trisphosphate + Orthophosphate (R03430, EC 3.1.3.56). Catalysed by inositol polyphosphate 5-phosphatase INPP5A: INPP5A.
- 1D-myo-Inositol 1,3,4-trisphosphate => 1D-myo-Inositol 1,3,4,6-tetrakisphosphate. ATP + 1D-myo-Inositol 1,3,4-trisphosphate <=> ADP + 1D-myo-Inositol 1,3,4,6-tetrakisphosphate (R03429, EC 2.7.1.159). Catalysed by inositol-1,3,4-trisphosphate 5/6-kinase / inositol-tetrakisphosphate 1-kinase: ITPK1 (104502212).
- 1D-myo-Inositol 1,3,4,6-tetrakisphosphate => 1D-myo-Inositol 1,3,4,5,6-pentakisphosphate. ATP + 1D-myo-Inositol 1,3,4,6-tetrakisphosphate <=> ADP + 1D-myo-Inositol 1,3,4,5,6-pentakisphosphate (R03478, EC 2.7.1.140). Catalysed by inositol-polyphosphate multikinase: IPMK (104494695).
- 1D-myo-Inositol 1,3,4,5,6-pentakisphosphate => Phytic acid. Phytic acid + ADP <=> 1D-myo-Inositol 1,3,4,5,6-pentakisphosphate + ATP (R05202, EC 2.7.1.158). Catalysed by inositol-pentakisphosphate 2-kinase: IPPK (104501502).
- Phytic acid => 1-Diphosinositol pentakisphosphate. ATP + Phytic acid <=> ADP + 1-Diphosinositol pentakisphosphate (R05799, EC 2.7.4.24). Catalysed by inositol-hexakisphosphate/diphosphoinositol-pentakisphosphate 1-kinase: PPIP5K1 (104494481), PPIP5K2 (104498970).
- 1-Diphosinositol pentakisphosphate => 1D-myo-Inositol 1,5-bis(diphosphate) 2,3,4,6-tetrakisphosphate. ATP + 1-Diphosinositol pentakisphosphate <=> ADP + 1D-myo-Inositol 1,5-bis(diphosphate) 2,3,4,6-tetrakisphosphate (R10548, EC 2.7.4.21). Catalysed by inositol-hexakisphosphate 5-kinase: IP6K3 (104489388), IP6K2 (104489901), IP6K1 (104490635).
- Phytic acid => 5-PP-InsP5. ATP + Phytic acid <=> ADP + 5-PP-InsP5 (R09087, EC 2.7.4.21). Catalysed by inositol-hexakisphosphate 5-kinase: IP6K3, IP6K2, IP6K1.
- 5-PP-InsP5 => 1D-myo-Inositol 1,5-bis(diphosphate) 2,3,4,6-tetrakisphosphate. ATP + 5-PP-InsP5 <=> ADP + 1D-myo-Inositol 1,5-bis(diphosphate) 2,3,4,6-tetrakisphosphate (R08964, EC 2.7.4.24). Catalysed by inositol-hexakisphosphate/diphosphoinositol-pentakisphosphate 1-kinase: PPIP5K1, PPIP5K2.
- 1D-myo-Inositol 1,3,4-trisphosphate => D-myo-Inositol 1,3-bisphosphate. 1D-myo-Inositol 1,3,4-trisphosphate + H2O <=> D-myo-Inositol 1,3-bisphosphate + Orthophosphate (R10950, EC 3.1.3.66). Catalysed by inositol polyphosphate-4-phosphatase: INPP4A (104488877).
- D-myo-Inositol 1,3-bisphosphate => Inositol 1-phosphate. D-myo-Inositol 1,3-bisphosphate + H2O <=> Inositol 1-phosphate + Orthophosphate (R03330, EC 3.1.3.64). Catalysed by myotubularin: MTM1 (104491327).
- 1D-myo-Inositol 1,3,4,5-tetrakisphosphate => 1D-myo-Inositol 1,3,4,5,6-pentakisphosphate. ATP + 1D-myo-Inositol 1,3,4,5-tetrakisphosphate <=> ADP + 1D-myo-Inositol 1,3,4,5,6-pentakisphosphate (R10953, EC 2.7.1.151). Catalysed by inositol-polyphosphate multikinase: IPMK.
- D-myo-Inositol 1,4,5-trisphosphate => 1D-myo-Inositol 1,4,5,6-tetrakisphosphate. ATP + D-myo-Inositol 1,4,5-trisphosphate <=> ADP + 1D-myo-Inositol 1,4,5,6-tetrakisphosphate (R05800, EC 2.7.1.151). Catalysed by inositol-polyphosphate multikinase: IPMK.
- 1D-myo-Inositol 1,4,5,6-tetrakisphosphate => 1D-myo-Inositol 1,3,4,5,6-pentakisphosphate. ATP + 1D-myo-Inositol 1,4,5,6-tetrakisphosphate <=> ADP + 1D-myo-Inositol 1,3,4,5,6-pentakisphosphate (R05801, EC 2.7.1.151). Catalysed by inositol-polyphosphate multikinase: IPMK.
- 1-Phosphatidyl-D-myo-inositol 4,5-bisphosphate => 1-Phosphatidyl-1D-myo-inositol 4-phosphate. 1-Phosphatidyl-D-myo-inositol 4,5-bisphosphate + H2O <=> 1-Phosphatidyl-1D-myo-inositol 4-phosphate + Orthophosphate (R04404, EC 3.1.3.36). Catalysed by inositol polyphosphate 5-phosphatase INPP5B/F: INPP5B (104490050), OCRL (104493032); inositol polyphosphate 5-phosphatase INPP5E: INPP5E (104498200); synaptojanin: SYNJ1 (104498225), SYNJ2 (104500019).
- 1-Phosphatidyl-1D-myo-inositol 4-phosphate => 1-Phosphatidyl-1D-myo-inositol 3,4-bisphosphate. ATP + 1-Phosphatidyl-1D-myo-inositol 4-phosphate <=> ADP + 1-Phosphatidyl-1D-myo-inositol 3,4-bisphosphate (R05795, EC 2.7.1.154). Catalysed by phosphatidylinositol-4-phosphate 3-kinase: PIK3C2A (104498699); phosphoinositide-3-kinase regulatory subunit alpha/beta/delta: PIK3R1 (104495015), 104499813, PIK3R3 (104502170).
- 1-Phosphatidyl-1D-myo-inositol 3,4-bisphosphate => 1-Phosphatidyl-1D-myo-inositol 3-phosphate. D-myo-Inositol 3,4-bisphosphate + H2O <=> 1D-myo-Inositol 3-phosphate + Orthophosphate (R04372, EC 3.1.3.66). Catalysed by inositol polyphosphate-4-phosphatase: INPP4A.
- 1-Phosphatidyl-1D-myo-inositol 3-phosphate => 1-Phosphatidyl-D-myo-inositol. 1-Phosphatidyl-1D-myo-inositol 3-phosphate + H2O <=> 1-Phosphatidyl-D-myo-inositol + Orthophosphate (R03363, EC 3.1.3.64, 3.1.3.67). Catalysed by myotubularin: MTM1; phosphatidylinositol-3,4,5-trisphosphate 3-phosphatase and dual-specificity protein phosphatase PTEN: PTEN (104494386).
- 1-Phosphatidyl-D-myo-inositol => 1-Phosphatidyl-1D-myo-inositol 3-phosphate. ATP + 1-Phosphatidyl-D-myo-inositol <=> ADP + 1-Phosphatidyl-1D-myo-inositol 3-phosphate (R03362, EC 2.7.1.137, 2.7.1.154). Catalysed by phosphatidylinositol 3-kinase: PIK3C3 (104490099); phosphatidylinositol-4-phosphate 3-kinase: PIK3C2A; phosphoinositide-3-kinase regulatory subunit alpha/beta/delta: PIK3R1, 104499813, PIK3R3.
- 1-Phosphatidyl-1D-myo-inositol 3-phosphate => 1-Phosphatidyl-1D-myo-inositol 3,5-bisphosphate. ATP + 1-Phosphatidyl-1D-myo-inositol 3-phosphate <=> ADP + 1-Phosphatidyl-1D-myo-inositol 3,5-bisphosphate (R05802, EC 2.7.1.150). Catalysed by 1-phosphatidylinositol-3-phosphate 5-kinase: PIKFYVE (104500034).
- 1-Phosphatidyl-1D-myo-inositol 3,5-bisphosphate => 1-Phosphatidyl-1D-myo-inositol 5-phosphate. 1-Phosphatidyl-1D-myo-inositol 3,5-bisphosphate + H2O <=> 1-Phosphatidyl-1D-myo-inositol 5-phosphate + Orthophosphate (R10928, EC 3.1.3.95). Catalysed by myotubularin: MTM1; myotubularin-related protein 1/2: MTMR2 (104495809); myotubularin-related protein 3/4: MTMR3 (104498915), MTMR4 (104502243); myotubularin-related protein 6/7/8: MTMR7 (104490248), MTMR6 (104494762), MTMR8 (104495779); myotubularin-related protein 14: MTMR14 (104494785).
- 1-Phosphatidyl-1D-myo-inositol 5-phosphate => 1-Phosphatidyl-D-myo-inositol 4,5-bisphosphate. ATP + 1-Phosphatidyl-1D-myo-inositol 5-phosphate <=> ADP + 1-Phosphatidyl-D-myo-inositol 4,5-bisphosphate (R05803, EC 2.7.1.149). Catalysed by 1-phosphatidylinositol-5-phosphate 4-kinase: PIP4K2A (104496884), PIP4K2B (104499466).
- 1-Phosphatidyl-D-myo-inositol 4,5-bisphosphate => Phosphatidylinositol-3,4,5-trisphosphate. ATP + 1-Phosphatidyl-D-myo-inositol 4,5-bisphosphate <=> ADP + Phosphatidylinositol-3,4,5-trisphosphate (R04545, EC 2.7.1.153). Catalysed by phosphatidylinositol-4,5-bisphosphate 3-kinase catalytic subunit alpha/beta/delta: PIK3CA (104493463), PIK3CB (104495091), PIK3CD (104495564); phosphoinositide-3-kinase regulatory subunit alpha/beta/delta: PIK3R1, 104499813, PIK3R3.
- Phosphatidylinositol-3,4,5-trisphosphate => 1-Phosphatidyl-D-myo-inositol 4,5-bisphosphate. Phosphatidylinositol-3,4,5-trisphosphate + H2O <=> 1-Phosphatidyl-D-myo-inositol 4,5-bisphosphate + Orthophosphate (R04513, EC 3.1.3.67). Catalysed by phosphatidylinositol-3,4,5-trisphosphate 3-phosphatase and dual-specificity protein phosphatase PTEN: PTEN.
- 1-Phosphatidyl-D-myo-inositol 4,5-bisphosphate => 1-Phosphatidyl-1D-myo-inositol 5-phosphate. 1-Phosphatidyl-D-myo-inositol 4,5-bisphosphate + H2O <=> 1-Phosphatidyl-1D-myo-inositol 5-phosphate + Orthophosphate (R08981, EC 3.1.3.78). Catalysed by phosphatidylinositol-4,5-bisphosphate 4-phosphatase: PIP4P2 (104490899).
- Phosphatidylinositol-3,4,5-trisphosphate => 1-Phosphatidyl-1D-myo-inositol 3,4-bisphosphate. Phosphatidylinositol-3,4,5-trisphosphate + H2O <=> 1-Phosphatidyl-1D-myo-inositol 3,4-bisphosphate + Orthophosphate (R09827, EC 3.1.3.36, 3.1.3.86). Catalysed by inositol polyphosphate 5-phosphatase INPP5B/F: INPP5B, OCRL; phosphatidylinositol-3,4,5-trisphosphate 5-phosphatase 1: INPP5D (104496962); phosphatidylinositol-3,4,5-trisphosphate 5-phosphatase 2: 104497094; inositol polyphosphate 5-phosphatase INPP5E: INPP5E; synaptojanin: SYNJ1, SYNJ2.
- 1-Phosphatidyl-1D-myo-inositol 3,4-bisphosphate => 1-Phosphatidyl-1D-myo-inositol 4-phosphate. 1-Phosphatidyl-1D-myo-inositol 3,4-bisphosphate + H2O <=> 1-Phosphatidyl-1D-myo-inositol 4-phosphate + Orthophosphate (R06875, EC 3.1.3.64). Catalysed by myotubularin: MTM1.
- 1-Phosphatidyl-1D-myo-inositol 4-phosphate => 1,2-Diacyl-sn-glycerol + 1D-myo-Inositol 1,4-bisphosphate. 1-Phosphatidyl-1D-myo-inositol 4-phosphate + H2O <=> 1D-myo-Inositol 1,4-bisphosphate + 1,2-Diacyl-sn-glycerol (R10952, EC 3.1.4.11). Catalysed by phosphatidylinositol phospholipase C, gamma-1: PLCG1, 104494933; phosphatidylinositol phospholipase C, delta: PLCD1, PLCD4; phosphatidylinositol phospholipase C, beta: PLCB4, PLCB1, PLCB2; phosphatidylinositol phospholipase C, gamma-2: PLCG2; phosphatidylinositol phospholipase C, epsilon: PLCE1; phosphatidylinositol phospholipase C, zeta: 104498908.
- 1-Phosphatidyl-1D-myo-inositol 4-phosphate => 1-Phosphatidyl-D-myo-inositol. 1-Phosphatidyl-1D-myo-inositol 4-phosphate + H2O <=> 1-Phosphatidyl-D-myo-inositol + Orthophosphate (R11680, EC 3.1.3.-). Catalysed by phosphatidylinositol 4-phosphatase: SACM1L (104501710); phosphatidylinositol 4-phosphatase: INPP5F (104501194).
- 1-Phosphatidyl-D-myo-inositol => 1-Phosphatidyl-1D-myo-inositol 5-phosphate. ATP + 1-Phosphatidyl-D-myo-inositol <=> ADP + 1-Phosphatidyl-1D-myo-inositol 5-phosphate (R10951, EC 2.7.1.150). Catalysed by 1-phosphatidylinositol-3-phosphate 5-kinase: PIKFYVE.

Other genes on the map:
- BPNT2 (104497646): inositol monophosphatase 3 [K15759; EC 3.1.3.7]
- ITPR3 (104493057): inositol 1,4,5-trisphosphate receptor type 3 [K04960]
- 104493344: protein kinase C alpha type [K02677; EC 2.7.11.13]
- 104491644: LOW QUALITY PROTEIN: calmodulin-A-like [K02183]
- CALML6 (104493390): calmodulin-like protein 6 [K02183]
- CALML4 (104498520): calmodulin-like protein 4 [K02183]

Compounds on the reference map, across all species:
Calcium cation; myo-Inositol; CDP-diacylglycerol; Phosphatidate; 1,2-Diacyl-sn-glycerol; Inositol 1-phosphate; 1-Phosphatidyl-D-myo-inositol; Phytic acid; 1D-myo-Inositol 1,4-bisphosphate; 1D-myo-Inositol 1,3,4-trisphosphate; D-myo-Inositol 1,4,5-trisphosphate; 1D-myo-Inositol 1,3,4,5-tetrakisphosphate; 1-Phosphatidyl-1D-myo-inositol 4-phosphate; 1D-myo-Inositol 1,3,4,5,6-pentakisphosphate; myo-Inositol 4-phosphate; 1D-myo-Inositol 3-phosphate; D-myo-Inositol 1,3-bisphosphate; D-myo-Inositol 3,4-bisphosphate; 1D-myo-Inositol 1,3,4,6-tetrakisphosphate; 1-Phosphatidyl-1D-myo-inositol 3-phosphate; 1-Phosphatidyl-D-myo-inositol 4,5-bisphosphate; Phosphatidylinositol-3,4,5-trisphosphate; 1-Diphosinositol pentakisphosphate; 5-PP-InsP5; 1-Phosphatidyl-1D-myo-inositol 3,4-bisphosphate; 1D-myo-Inositol 1,4,5,6-tetrakisphosphate; 1-Phosphatidyl-1D-myo-inositol 3,5-bisphosphate; 1-Phosphatidyl-1D-myo-inositol 5-phosphate; 1D-myo-Inositol 1,5-bis(diphosphate) 2,3,4,6-tetrakisphosphate

Related pathways:
- Calcium signaling pathway; Endocytosis; Focal adhesion
